D-xylose degradation in Tuber magnatum

Class: Carbohydrate metabolism. Proteins placed by automatic annotation (unreviewed entries).

Other members. Genes: C7212DRAFT_358626 (A0A317SKW5)
